Organism: Elizabethkingia bruuniana. Proteins placed by automatic annotation (unreviewed entries).

Sub-pathway: S-adenosyl-L-methionine from L-methionine
Step 1 of 1: methionine adenosyltransferase (EC 2.5.1.6). Genes: metK (I6H88_08800, A0A7T7V2G6)
  L-methionine + ATP + H2O = S-adenosyl-L-methionine + phosphate + diphosphate [RHEA:21080]

Pathway: S-adenosyl-L-methionine biosynthesis (amino-acid biosynthesis) in Elizabethkingia bruuniana.
